Pathway: Tryptophan metabolism - Oenanthe melanoleuca (Eastern black-eared wheatear)
KEGG pathway oma00380
Organism: Oenanthe melanoleuca (Eastern black-eared wheatear) (Eukaryotes > Animals > Birds > Passeriformes)
Derived from the reference map by orthology, which does not show that the pathway is active here.
Class: Metabolism > Amino acid metabolism

Tryptophan metabolism, tryptophan => kynurenine => 2-aminomuconate (module M00038, complete in this genome)
(1) L-Tryptophan => L-Formylkynurenine. L-Tryptophan + Oxygen <=> L-Formylkynurenine (R00678, EC 1.13.11.11, 1.13.11.52). Catalysed by tryptophan 2,3-dioxygenase: TDO2 (130252583); indoleamine 2,3-dioxygenase: IDO2 (130262076).
(2) L-Formylkynurenine => L-Kynurenine. L-Formylkynurenine + H2O <=> Formate + L-Kynurenine (R01959, EC 3.5.1.9). Catalysed by arylformamidase: AFMID (130260645).
(3) L-Kynurenine => 3-Hydroxy-L-kynurenine. L-Kynurenine + Oxygen + NADPH + H+ <=> 3-Hydroxy-L-kynurenine + NADP+ + H2O (R01960, EC 1.14.13.9). Catalysed by kynurenine 3-monooxygenase: KMO (130255530).
(4) 3-Hydroxy-L-kynurenine => 3-Hydroxyanthranilate. 3-Hydroxy-L-kynurenine + H2O <=> 3-Hydroxyanthranilate + L-Alanine (R02668, EC 3.7.1.3). Catalysed by kynureninase: KYNU (130255485).
(5) 3-Hydroxyanthranilate => 2-Amino-3-carboxymuconate semialdehyde. 3-Hydroxyanthranilate + Oxygen <=> 2-Amino-3-carboxymuconate semialdehyde (R02665, EC 1.13.11.6). Catalysed by 3-hydroxyanthranilate 3,4-dioxygenase: HAAO (130250809).
(6) 2-Amino-3-carboxymuconate semialdehyde => 2-Aminomuconate semialdehyde. 2-Amino-3-carboxymuconate semialdehyde <=> 2-Aminomuconate semialdehyde + CO2 (R04323, EC 4.1.1.45). Catalysed by aminocarboxymuconate-semialdehyde decarboxylase: ACMSD (130255394).
(7) 2-Aminomuconate semialdehyde => 2-Aminomuconate. 2-Aminomuconate semialdehyde + NAD+ + H2O <=> 2-Aminomuconate + H+ + NADH (R03889, EC 1.2.1.32). Catalysed by aminomuconate-semialdehyde dehydrogenase: ALDH8A1 (130251143).

Melatonin biosynthesis, animals, tryptophan => serotonin => melatonin (module M00037, complete in this genome)
(1) L-Tryptophan => 5-Hydroxy-L-tryptophan. Tetrahydrobiopterin + L-Tryptophan + Oxygen <=> 5-Hydroxy-L-tryptophan + Dihydrobiopterin + H2O (R01814, EC 1.14.16.4). Catalysed by tryptophan 5-monooxygenase: TPH2 (130266285), TPH1 (130253785).
(2) 5-Hydroxy-L-tryptophan => Serotonin. 5-Hydroxy-L-tryptophan <=> Serotonin + CO2 (R02701, EC 4.1.1.28). Catalysed by aromatic-L-amino-acid/L-tryptophan decarboxylase: DDC (130249707).
(3) Serotonin => N-Acetylserotonin. Acetyl-CoA + Serotonin <=> CoA + N-Acetylserotonin (R02911, EC 2.3.1.87). Catalysed by arylalkylamine N-acetyltransferase: AANAT (130260449).
(4) N-Acetylserotonin => Melatonin. S-Adenosyl-L-methionine + N-Acetylserotonin <=> S-Adenosyl-L-homocysteine + Melatonin (R03130, EC 2.1.1.4). Catalysed by acetylserotonin O-methyltransferase: ASMT (130252078).

Further reactions
  L-Tryptophan => Tryptamine. L-Tryptophan <=> Tryptamine + CO2 (R00685, EC 4.1.1.105, 4.1.1.28). Catalysed by aromatic-L-amino-acid/L-tryptophan decarboxylase: DDC.
  3-Hydroxyanthranilate => Cinnavalininate. 2 3-Hydroxyanthranilate + 4 Oxygen <=> Cinnavalininate + 2 Superoxide + 2 Hydrogen peroxide + 2 H+ (R02670, EC 1.11.1.6). Catalysed by catalase: CAT (130253515).
  Indole-3-acetaldehyde => Indole-3-acetate. Indole-3-acetaldehyde + NAD+ + H2O <=> Indole-3-acetate + NADH + H+ (R02678, EC 1.2.1.3). Catalysed by aldehyde dehydrogenase (NAD+): ALDH2 (130259905), 130260329, 130260800, 130260801; aldehyde dehydrogenase family 9 member A1: ALDH9A1 (130256170); aldehyde dehydrogenase family 7 member A1: ALDH7A1 (130265522).
  L-Tryptophan => Indolepyruvate. L-Tryptophan + H2O + Oxygen <=> Indolepyruvate + Ammonia + Hydrogen peroxide (R00677, EC 1.4.3.2). Catalysed by L-amino-acid oxidase: IL4I1 (130263312).
  L-Formylkynurenine => Formylanthranilate. L-Formylkynurenine + H2O <=> Formylanthranilate + L-Alanine (R03936, EC 3.7.1.3). Catalysed by kynureninase: KYNU.
  Formylanthranilate => Anthranilate. Formylanthranilate + H2O <=> Formate + Anthranilate (R00988, EC 3.5.1.9). Catalysed by arylformamidase: AFMID.
  L-Kynurenine => Anthranilate. L-Kynurenine + H2O <=> Anthranilate + L-Alanine (R00987, EC 3.7.1.3). Catalysed by kynureninase: KYNU.
  L-Kynurenine => 4-(2-Aminophenyl)-2,4-dioxobutanoate. L-Kynurenine + 2-Oxoglutarate <=> 4-(2-Aminophenyl)-2,4-dioxobutanoate + L-Glutamate (R01956, EC 2.6.1.7). Catalysed by kynurenine---oxoglutarate transaminase / cysteine-S-conjugate beta-lyase / glutamine---phenylpyruvate transaminase: KYAT1 (130259961), KYAT3 (130256204); kynurenine/2-aminoadipate aminotransferase: AADAT (130252177).
  3-Hydroxy-L-kynurenine => 4-(2-Amino-3-hydroxyphenyl)-2,4-dioxobutanoate. 3-Hydroxy-L-kynurenine + 2-Oxoglutarate <=> 4-(2-Amino-3-hydroxyphenyl)-2,4-dioxobutanoate + L-Glutamate (R04171, EC 2.6.1.7). Catalysed by kynurenine---oxoglutarate transaminase / cysteine-S-conjugate beta-lyase / glutamine---phenylpyruvate transaminase: KYAT1, KYAT3; kynurenine/2-aminoadipate aminotransferase: AADAT.
  3-Hydroxykynurenamine => 4,8-Dihydroxyquinoline. 3-Hydroxykynurenamine + Oxygen <=> 4,8-Dihydroxyquinoline + Ammonia + Hydrogen peroxide (R04907, EC 1.4.3.4). Catalysed by monoamine oxidase: 130250547, 130260120.
  2-Oxoadipate => Glutaryl-CoA. 2-Oxoadipate + CoA + NAD+ <=> Glutaryl-CoA + CO2 + NADH + H+ (R01933, EC 1.2.1.-). Catalysed by dihydrolipoyl dehydrogenase: DLD (130263377); 2-oxoglutarate dehydrogenase E2 component (dihydrolipoamide succinyltransferase): DLST (130254164); 2-oxoadipate dehydrogenase E1 component: DHTKD1 (130264338).
  Glutaryl-CoA => Crotonoyl-CoA. Glutaryl-CoA + Electron-transferring flavoprotein <=> Crotonoyl-CoA + Reduced electron-transferring flavoprotein + CO2 (R02488, EC 1.3.8.6). Catalysed by glutaryl-CoA dehydrogenase: GCDH (130262778).
  Crotonoyl-CoA => (S)-3-Hydroxybutanoyl-CoA. (S)-3-Hydroxybutanoyl-CoA <=> Crotonoyl-CoA + H2O (R03026, EC 4.2.1.17). Catalysed by enoyl-CoA hydratase: ECHS1 (130255158); enoyl-CoA hydratase / 3-hydroxyacyl-CoA dehydrogenase / 3,2-trans-enoyl-CoA isomerase: EHHADH (130256565); enoyl-CoA hydratase / long-chain 3-hydroxyacyl-CoA dehydrogenase: HADHA (130251910).
  (S)-3-Hydroxybutanoyl-CoA => Acetoacetyl-CoA. (S)-3-Hydroxybutanoyl-CoA + NAD+ <=> Acetoacetyl-CoA + NADH + H+ (R01975, EC 1.1.1.35). Catalysed by 3-hydroxyacyl-CoA dehydrogenase: HADH (130252145); enoyl-CoA hydratase / 3-hydroxyacyl-CoA dehydrogenase / 3,2-trans-enoyl-CoA isomerase: EHHADH.
  Acetoacetyl-CoA => Acetyl-CoA. 2 Acetyl-CoA <=> CoA + Acetoacetyl-CoA (R00238, EC 2.3.1.9). Catalysed by acetyl-CoA C-acetyltransferase: ACAT2 (130251176), ACAT1 (130253671).
  5-Hydroxy-L-tryptophan => 5-Hydroxy-N-formylkynurenine. 5-Hydroxy-L-tryptophan + Oxygen <=> 5-Hydroxy-N-formylkynurenine (R02702, EC 1.13.11.52). Catalysed by indoleamine 2,3-dioxygenase: IDO2.
  5-Hydroxy-N-formylkynurenine => 5-Hydroxykynurenine. 5-Hydroxy-N-formylkynurenine + H2O <=> 5-Hydroxykynurenine + Formate (R04911, EC 3.5.1.9). Catalysed by arylformamidase: AFMID.
  5-Hydroxykynurenine => 5-Hydroxykynurenamine. 5-Hydroxykynurenamine + CO2 <=> 5-Hydroxykynurenine (R04909, EC 4.1.1.28). Catalysed by aromatic-L-amino-acid/L-tryptophan decarboxylase: DDC.
  5-Hydroxykynurenamine => 4,6-Dihydroxyquinoline. 5-Hydroxykynurenamine + H2O + Oxygen <=> 4,6-Dihydroxyquinoline + Ammonia + Hydrogen peroxide + H2O (R04908, EC 1.4.3.4). Catalysed by monoamine oxidase: 130250547, 130260120.
  Serotonin => 5-Hydroxyindoleacetaldehyde. Serotonin + H2O + Oxygen <=> 5-Hydroxyindoleacetaldehyde + Ammonia + Hydrogen peroxide (R02908, EC 1.4.3.4). Catalysed by monoamine oxidase: 130250547, 130260120.
  5-Hydroxyindoleacetaldehyde => 5-Hydroxyindoleacetate. 5-Hydroxyindoleacetaldehyde + NAD+ + H2O <=> 5-Hydroxyindoleacetate + H+ + NADH (R04903, EC 1.2.1.3). Catalysed by aldehyde dehydrogenase (NAD+): ALDH2, 130260329, 130260800, 130260801; aldehyde dehydrogenase family 9 member A1: ALDH9A1; aldehyde dehydrogenase family 7 member A1: ALDH7A1.
  5-Hydroxyindoleacetate => 5-Methoxyindoleacetate. S-Adenosyl-L-methionine + 5-Hydroxyindoleacetate <=> S-Adenosyl-L-homocysteine + 5-Methoxyindoleacetate (R04905, EC 2.1.1.4). Catalysed by acetylserotonin O-methyltransferase: ASMT.
  5-Hydroxyindoleacetaldehyde => 5-Hydroxyindoleacetate. 5-Hydroxyindoleacetaldehyde + Oxygen + H2O <=> 5-Hydroxyindoleacetate + Hydrogen peroxide (R04904, EC 1.2.3.1). Catalysed by aldehyde oxidase: AOX1 (130255249).
  Serotonin => Formyl-5-hydroxykynurenamine. Serotonin + Oxygen <=> Formyl-5-hydroxykynurenamine (R02909, EC 1.13.11.52). Catalysed by indoleamine 2,3-dioxygenase: IDO2.
  Melatonin => Formyl-N-acetyl-5-methoxykynurenamine. Melatonin + Oxygen <=> Formyl-N-acetyl-5-methoxykynurenamine (R03628, EC 1.13.11.52). Catalysed by indoleamine 2,3-dioxygenase: IDO2.
  Melatonin => 6-Hydroxymelatonin. Melatonin + [Reduced NADPH---hemoprotein reductase] + Oxygen <=> 6-Hydroxymelatonin + [Oxidized NADPH---hemoprotein reductase] + H2O (R03629, EC 1.14.14.1). Catalysed by cytochrome P450 family 1 subfamily B1: 130250635.
  Tryptamine => Indole-3-acetaldehyde. Tryptamine + H2O + Oxygen <=> Indole-3-acetaldehyde + Ammonia + Hydrogen peroxide (R02173, EC 1.4.3.22, 1.4.3.4). Catalysed by monoamine oxidase: 130250547, 130260120; diamine oxidase: AOC1 (130250363).

Compounds on the reference map, across all species
Acetyl-CoA; L-Tryptophan; Anthranilate; 2-Oxoadipate; L-Kynurenine; Indolepyruvate; Acetoacetyl-CoA; Tryptamine; Indole; Glutaryl-CoA; 3-Hydroxyanthranilate; Indole-3-acetaldehyde; 5-Hydroxy-L-tryptophan; Serotonin; Crotonoyl-CoA; Indole-3-acetate; Indole-3-ethanol; N-Acetylserotonin; 7,8-Dihydroxykynurenate; (S)-3-Hydroxybutanoyl-CoA; 7,8-Dihydro-7,8-dihydroxykynurenate; 4-(2-Aminophenyl)-2,4-dioxobutanoate; Melatonin; 4-Hydroxy-2-quinolinecarboxylic acid; 2-Aminophenol; 2-Aminophenoxazin-3-one; N-Acetylisatin; 2-Aminomuconate; N-Acetylindoxyl; Xanthurenic acid; (Indol-3-yl)acetamide; L-Formylkynurenine; 2,3-Dihydroxyindole; Indole-3-acetaldehyde oxime; 3-Indoleacetonitrile; 3-Hydroxy-L-kynurenine; (Indol-3-yl)glycolaldehyde; gamma-Oxalocrotonate; 2-Formylaminobenzaldehyde; Quinolinate; 2-Aminomuconate semialdehyde; 2-Amino-3-carboxymuconate semialdehyde; 5-Hydroxyindoleacetaldehyde; 5-Hydroxyindoleacetate; 3-Hydroxykynurenamine; 4,8-Dihydroxyquinoline; 5-Hydroxykynurenamine; 4,6-Dihydroxyquinoline; Cinnavalininate; 5-(3'-Carboxy-3'-oxopropenyl)-4,6-dihydroxypicolinate; Formyl-N-acetyl-5-methoxykynurenamine; 6-Hydroxymelatonin; 3-Methylindolepyruvate; 4-(2-Amino-3-hydroxyphenyl)-2,4-dioxobutanoate; 5-Hydroxyindolepyruvate; Formyl-5-hydroxykynurenamine; 5-Hydroxy-N-formylkynurenine; 5-Hydroxykynurenine; 4-(2-Amino-5-hydroxyphenyl)-2,4-dioxobutanoate; Formylanthranilate; 5-(2'-Formylethyl)-4,6-dihydroxypicolinate; 5-(2'-Carboxyethyl)-4,6-dihydroxypicolinate; 5-(3'-Carboxy-3'-oxopropyl)-4,6-dihydroxypicolinate; Indoxyl; 5-Methoxytryptamine; 5-Methoxyindoleacetate; 6-Hydroxykynurenate; 8-Methoxykynurenate; 3-Methoxyanthranilate; 5-Hydroxyindoleacetylglycine; 3-Methyldioxyindole; 2-Formaminobenzoylacetate; Glucobrassicin; N-Methylserotonin; N-Methyltryptamine; Skatole; Picolinic acid; Indolylmethylthiohydroximate; Indolylmethyl-desulfoglucosinolate; S-(Indolylmethylthiohydroximoyl)-L-cysteine; N-Hydroxyl-tryptamine; (R)-(Indol-3-yl)lactate; 2-Oxoindole-3-acetate

Modules complete in this genome
  Melatonin biosynthesis, animals, tryptophan => serotonin => melatonin (M00037)
  Tryptophan metabolism, tryptophan => kynurenine => 2-aminomuconate (M00038)
  NAD biosynthesis, tryptophan => quinolinate => NAD (M00912)

Related pathways
  Glycolysis / Gluconeogenesis; Phenylalanine, tyrosine and tryptophan biosynthesis; Nicotinate and nicotinamide metabolism
